Cellular respiration > oxidative phosphorylation > cytochrome c oxidase complex > accessory assembly components > component COX19
Spirodela polyrhiza, MapMan bin assignment (MapMan store resource 545)

Identifier: 2.4.5.3.7
Parent bin: Cellular respiration > oxidative phosphorylation > cytochrome c oxidase complex > accessory assembly components

Genes assigned to this bin (1):
- spipo3g0048200
